Pathway: Lysine degradation - Streptomyces xiamenensis
KEGG pathway sxi00310
Organism: Streptomyces xiamenensis (Prokaryotes > Bacteria > Actinomycetota > Streptomyces)
The steps and any description are KEGG's general ones. This genome's genes are matched to them by orthology.
Class: Metabolism > Amino acid metabolism

Reactions
- 5-Aminopentanoate <=> 5-Oxopentanoate. 5-Aminopentanoate + 2-Oxoglutarate <=> 5-Oxopentanoate + L-Glutamate (R02274, EC 2.6.1.48). Catalysed by 4-aminobutyrate aminotransferase / (S)-3-amino-2-methylpropionate transaminase / 5-aminovalerate transaminase: SXIM_44410.
- 5-Oxopentanoate <=> Glutarate. 5-Oxopentanoate + NAD+ + H2O <=> Glutarate + NADH + H+ (R02401, EC 1.2.1.20). Catalysed by succinate-semialdehyde dehydrogenase / glutarate-semialdehyde dehydrogenase: SXIM_33360.
- Glutaryl-CoA => Crotonoyl-CoA. Glutaryl-CoA + Electron-transferring flavoprotein <=> Crotonoyl-CoA + Reduced electron-transferring flavoprotein + CO2 (R02488, EC 1.3.8.6). Catalysed by glutaryl-CoA dehydrogenase: SXIM_07480.
- Crotonoyl-CoA => (S)-3-Hydroxybutanoyl-CoA. (S)-3-Hydroxybutanoyl-CoA <=> Crotonoyl-CoA + H2O (R03026, EC 4.2.1.17). Catalysed by enoyl-CoA hydratase: SXIM_42670.
- Acetoacetyl-CoA => Acetyl-CoA. 2 Acetyl-CoA <=> CoA + Acetoacetyl-CoA (R00238, EC 2.3.1.9). Catalysed by acetyl-CoA C-acetyltransferase: SXIM_41850, SXIM_18670.
- L-Lysine <=> D-Lysine (R00460, EC 5.1.1.10). Catalysed by amino-acid racemase: SXIM_52030.
- Enzyme N6-(dihydrolipoyl)lysine => Enzyme N6-(lipoyl)lysine. Enzyme N6-(dihydrolipoyl)lysine + NAD+ <=> Enzyme N6-(lipoyl)lysine + NADH + H+ (R07618, EC 1.8.1.4). Catalysed by dihydrolipoyl dehydrogenase: SXIM_23270, SXIM_11060.
- 4-Trimethylammoniobutanal => 4-Trimethylammoniobutanoate. 4-Trimethylammoniobutanal + NAD+ + H2O <=> 4-Trimethylammoniobutanoate + NADH + H+ (R03283, EC 1.2.1.3). Catalysed by aldehyde dehydrogenase (NAD+): SXIM_35010, SXIM_01930.
